Clusters of the STRING functional association network
Organism: Vibrio harveyi

Phosphotransferase system, fructose-specific IIB subunit, and HPr-like superfamily: ptsI, ptsH, PtsP, AMG00366.1, AMG00368.1, AMG00369.1, AMG00370.1, AMG00728.1, fruK, AMG00730.1, hrsA
PEP-utilising enzyme, N-terminal, and Phosphotransferase system, HPr serine phosphorylation site: ptsI, ptsH, PtsP, AMG00728.1, AMG00730.1, hrsA
Ribosome: rplT, rpmI, rpmF, rplS, rplI, rpsR, rplL, rplJ, rplA, rplK, rpmB, rpmG, rplQ, rplU, rpmA, rplY
Phosphotransferase system, fructose-specific IIB subunit, and Phosphofructokinase activity: AMG00366.1, AMG00368.1, AMG00369.1, AMG00370.1, fruK
Ribosome: rplS, rplI, rpsR, rplL, rplJ, rplA, rplK, rplQ, rplU, rpmA, rplY
Mixed, incl. PtsI, HPr-binding domain superfamily, and Ribosome hibernation promotion factor-like: AMF97567.1, ptsN, rapZ, ptsO, ptsP
Large ribosomal subunit rRNA binding, and Ribosomal protein L25/Gln-tRNA synthetase, N-terminal: rplL, rplJ, rplA, rplK, rplY
Phosphotransferase system, EIIB, and ROK family: nagK, mlc, ptsG, AMF97080.1, crr, AMF98679.1, AMF98681.1, AMF98808.1, AMF98991.1, AMF99558.1, AMF99564.1, AMG00636.1
ROK family, and Phosphotransferase system, N-acetylglucosamine-specific IIBC component: nagK, mlc, AMF98681.1, AMF98808.1, AMG00636.1
Phosphotransferase system, EIIB, and Aldose 1-epimerase: ptsG, AMF97080.1, crr, AMF99558.1, AMF99564.1
Mixed, incl. Galactose metabolism, and Beta-glucosidase activity: AMF97531.1, AMF97532.1, AMF97533.1, chbA, AMF97535.1, AMF97536.1, AMF99775.1, NagA, AMF99798.1, AMF99799.1, AMF99800.1, agaB, agaS, AMF99803.1, AMF99804.1, bglH
Mixed, incl. Beta-glucosidase activity, and Family 4 glycosyl hydrolase: AMF97533.1, chbA, AMF97535.1, AMF97536.1, bglH
Galactose metabolism: NagA, AMF99798.1, AMF99799.1, AMF99800.1, agaB
Mixed, incl. Disaccharide metabolic process, and Ribokinase/fructokinase: treR, treB, treC, AMF98990.1, AMF98992.1, AMF98993.1, AMF98994.1, ydhF
Mixed, incl. GDP-mannose metabolic process, and Alpha-D-phosphohexomutase, conserved site: glmM, AMF97396.1, glmU, glpX, glmS, nagA, ManA, ManA-2, nagB, ManA-3, AMG01154.1, ManA-5
Mixed, incl. N-acetylneuraminate catabolic process, and GlmS/AgaS, SIS domain 1: glmM, AMF97396.1, glmU, glmS, nagA, nagB
GDP-mannose metabolic process, and Phosphopentomutase activity: glpX, ManA-2, ManA-3, AMG01154.1, ManA-5
Pentose phosphate pathway, and Glycolytic process: AMF96248.1, AMF96439.1, pgl, zwf, pyk, Gap, pdxB, eno, rpiA, fbaA, pgk, gapA, Tkt, AMF97574.1, pgi, rpe, gpmI, pfkA, Gap-2, edd, idnK, AMF98002.1, tpiA, fbp, aceB, aceA, AMF98690.1, kdgK, AMF99032.1, AMF99565.1, Tkt-2, Tal, AMF99570.1, AMF99697.1, AMF99717.1, kbaY, AL538_19665, AL538_19675, KduD, AMF99940.1, AMF99941.1, AMF99942.1, AMF99955.1, AMF99956.1, uxaC, AMF99958.1, uxuA, AMG00462.1, talB, Tkt-3, AMG01229.1, AMG01231.1, AMG01232.1
Pentose phosphate pathway, and Glycolytic process: AMF96248.1, AMF96439.1, pgl, zwf, pyk, Gap, eno, rpiA, fbaA, pgk, Tkt, pgi, rpe, gpmI, pfkA, Gap-2, idnK, tpiA, fbp, AMF98690.1, AMF99565.1, Tkt-2, Tal, AMF99570.1, AMF99697.1, kbaY, AMG00462.1, talB, Tkt-3, AMG01229.1
Glycolytic process, and Transketolase or transaldolase activity: AMF96248.1, pyk, Gap, eno, fbaA, pgk, pgi, gpmI, Gap-2, tpiA, fbp, AMF98690.1, Tkt-2, Tal, AMF99697.1, AMG00462.1, talB, Tkt-3
Glyceraldehyde-3-phosphate dehydrogenase, type I, and Fructose-bisphosphate aldolase class-II: AMF96248.1, Gap, pgk, Gap-2, tpiA, AMG00462.1
Transketolase or transaldolase activity, and Phosphoglucomutase: pgi, fbp, AMF98690.1, Tkt-2, Tal, AMF99697.1, talB, Tkt-3
Pentose-phosphate shunt: AMF96439.1, pgl, zwf, rpiA, Tkt, rpe, idnK, AMF99565.1, AMF99570.1, AMG01229.1
Pentose-phosphate shunt, oxidative branch, and Shikimate kinase/gluconokinase: AMF96439.1, pgl, zwf, idnK, AMG01229.1
Pentose-phosphate shunt, non-oxidative branch: rpiA, Tkt, rpe, AMF99565.1, AMF99570.1
Mixed, incl. KDPG and KHG aldolase, and Pentose and glucuronate interconversions: AMF97574.1, edd, AMF98002.1, aceB, aceA, kdgK, AMF99032.1, AMF99717.1, AL538_19665, AL538_19675, KduD, AMF99940.1, AMF99941.1, AMF99942.1, AMF99955.1, AMF99956.1, uxaC, AMF99958.1, uxuA, AMG01231.1, AMG01232.1
Pentose and glucuronate interconversions, and KDPG/KHG aldolase: edd, AMF98002.1, kdgK, AL538_19665, AL538_19675, KduD, AMF99955.1, AMF99956.1, uxaC, AMF99958.1, uxuA, AMG01231.1, AMG01232.1
Glucuronate metabolic process, and Mannitol dehydrogenase: AMF99955.1, AMF99956.1, uxaC, AMF99958.1, uxuA
KDPG/KHG aldolase, and Dehydratase family: edd, AMF98002.1, kdgK, AMG01231.1, AMG01232.1
Zinc-binding ribosomal protein, and L28p-like: rplT, rpmI, rpmF, rpmB, rpmG
Mixed, incl. Malate synthase, and ICL/PEPM domain: AMF97574.1, aceB, aceA, AMF99032.1, AMF99717.1
Ascorbate and aldarate metabolism, and Fructose and mannose metabolism: AMF96249.1, mtlD, mtlA, AMF98937.1, AMF99822.1, AMF99823.1, AMF99824.1, ulaD, AMF99826.1, araD, ulaC, ulaA, AMF99831.1, AMG00155.1, AMG00156.1, cmtB, AMG01179.1, AMG01180.1, AMG01182.1, cmtA, cmtB-2
Ascorbate and aldarate metabolism: AMF96249.1, AMF99824.1, ulaD, AMF99826.1, araD, ulaC, ulaA, AMF99831.1, AMG00155.1, AMG00156.1, cmtB
Ascorbate and aldarate metabolism: ulaC, ulaA, AMF99831.1, AMG00155.1, AMG00156.1, cmtB
Polyol transmembrane transport, and Mannitol dehydrogenase: mtlD, mtlA, AMF98937.1, cmtA, cmtB-2
Periplasmic binding protein-like I, and D-ribose metabolic process: AMF97316.1, AMF98160.1, AMF98896.1, AMF99159.1, AMF99559.1, AMF99773.1, AMF99779.1, AMG00158.1, fruR, AMG01058.1, rbsR, rbsK, rbsB, rbsC, rbsA, rbsD, lsrR
LacI-type HTH domain: AMF97316.1, AMF99159.1, AMF99773.1, AMF99779.1, AMG00158.1, fruR
D-ribose metabolic process, and ABC transporter, permease: rbsK, rbsB, rbsC, rbsA, rbsD
Mixed, incl. Glycosyl hydrolase, family 13, catalytic domain, and Glycogen metabolic process: AMF96959.1, AMF97961.1, AMF98261.1, glgC, glgA, alaE, scrY, AMF99182.1, AMF99263.1, AMF99646.1, AMF99682.1, glgB, malQ, malP, malT, pulA, ugpC-2, AMF99776.1, AMF99777.1, AMF99778.1, AMF99780.1, AMF99907.1, AMF99951.1, AMF99988.1, AMF99989.1, malE, AMF99992.1, malL, glgX, AMG00032.1, AMG00033.1, AMG00034.1, AMG00035.1, AMG00125.1, malK, malE-2, malF, malG, AMG00431.1, glgC-2, AMG00871.1, AMG01210.1, AMG01279.1, AMG01280.1, ugpE, ugpC, AMG01283.1
Mixed, incl. Maltodextrin transmembrane transport, and ABC-type carbohydrate transporter activity: scrY, AMF99182.1, ugpC-2, AMF99776.1, AMF99777.1, AMF99778.1, AMF99780.1, AMF99988.1, AMF99989.1, malE, AMG00032.1, AMG00033.1, malK, malE-2, malF, malG, AMG01279.1, AMG01280.1, ugpE, ugpC, AMG01283.1
